Glycosylphosphatidylinositol-anchor biosynthesis in Micromonospora rhizosphaerae

Class: Glycolipid biosynthesis. Proteins placed by automatic annotation (unreviewed entries).

Other members. Genes: GA0070624_2815 (A0A1C6S323)
